Organism: Cellulomonas denverensis. Proteins placed by automatic annotation (unreviewed entries).

Other members. Genes: pup (HGA03_05485, A0A7X6KTP5), pafA (HGA03_05470, A0A7X6KU01), prcA (HGA03_05475, A0A7X6KUA8), prcB (HGA03_05480, A0A7X6KUM7)

Pathway: proteasomal Pup-dependent pathway (protein degradation) in Cellulomonas denverensis.
